Organism: Methylobacterium radiotolerans JCM 2831. Proteins placed by automatic annotation (unreviewed entries).

Sub-pathway: L-homoserine from L-aspartate
Step 1 of 3: aspartate kinase (EC 2.7.2.4). Genes: Mrad2831_0135 (B1M764)
  L-aspartate + ATP = 4-phospho-L-aspartate + ADP [RHEA:23776]
Step 2 of 3: aspartate-semialdehyde dehydrogenase (EC 1.2.1.11). Genes: asd (Mrad2831_0122, B1M6B4)
  L-aspartate 4-semialdehyde + phosphate + NADP(+) = 4-phospho-L-aspartate + NADPH + H(+) [RHEA:24284]

Sub-pathway: L-methionine from L-homocysteine (MetH route)
Step 1 of 1: methionine synthase (EC 2.1.1.13). Genes: Mrad2831_2123 (B1LVN7)
  (6S)-5-methyl-5,6,7,8-tetrahydrofolate + L-homocysteine = (6S)-5,6,7,8-tetrahydrofolate + L-methionine [RHEA:11172]

Sub-pathway: O-acetyl-L-homoserine from L-homoserine
Step 1 of 1: homoserine O-acetyltransferase (EC 2.3.1.31). Genes: metXA (Mrad2831_1879, B1LSJ3)
  L-homoserine + acetyl-CoA = O-acetyl-L-homoserine + CoA [RHEA:13701]

Not placed at a step:
Other members. Genes: Mrad2831_2919 (B1M426)

Pathway: L-methionine biosynthesis via de novo pathway (amino-acid biosynthesis) in Methylobacterium radiotolerans JCM 2831.
